One subsystem of EMBL GEMs Deinococcus hopiensis KR 140, a genome-scale metabolic model of Deinococcus hopiensis KR 140: 7 reactions and 6 genes.
The model file names no subsystems; reactions are grouped by the subsystem or pathway that their identifiers have in BiGG, VMH, KEGG or MetaCyc, so a group may be only a fragment of its pathway.

- L-Alanine + H2O + NAD+ => H+ + NADH + Ammonium + Pyruvate in the cytosol. L-alanine dehydrogenase (EC 1.4.1.1), encoded by WP_084049107.1.
- L-Aspartate 4-semialdehyde + H+ + NADPH + Putrescine => H2O + NADP+ + Carboxyspermidine in the cytosol. Carboxyspermidine dehydrogenase (EC 1.5.1.43), encoded by WP_084049365.1.
- H+ + Carboxyspermidine => CO2 + Spermidine in the cytosol. Carboxynorspermidine decarboxylase (EC 4.1.1.96), encoded by WP_084048474.1.
- LL-2,6-Diaminoheptanedioate + 2-Oxoglutarate => L-Glutamate + H+ + H2O + 2,3,4,5-Tetrahydrodipicolinate in the cytosol. LL-diaminopimelate aminotransferase (EC 2.6.1.83), no gene assigned.
- N2-Acetyl-L-ornithine + L-Glutamate <=> N-Acetyl-L-glutamate + Ornithine in the cytosol. Ornithine transacetylase (EC 2.3.1.35), encoded by WP_084049462.1 or WP_084050755.1.
- ATP + CoA + 4-Hydroxyphenylacetate => AMP + Diphosphate + 4 Hydroxyphenylacetyl CoA C29H42N7O18P3S in the cytosol. Phenylacetate-CoA ligase (hydroxyphenylacetate) (EC 6.2.1.-), encoded by WP_084045517.1.
- L-Homoserine + O-Phospho-L-serine => O-Phospho-L-homoserine + L-Serine in the cytosol. Phosphoserine:homoserine phosphotransferase, no gene assigned.

Subsystem: Amino Acid Metabolism